A KEGG organism pathway
Organism: Thermococcus peptonophilus (Prokaryotes > Archaea > Methanobacteriota > Thermococcus)
Genes are placed on KEGG's reference pathway by orthology. The organism may not use every step.
Only part of this genome's gene assignments is listed here.

Reactions:
- 3-Ketoglutaryl-[acp] methyl ester => 3-Hydroxyglutaryl-[acp] methyl ester. 3-Ketoglutaryl-[acp] methyl ester + NADPH + H+ <=> 3-Hydroxyglutaryl-[acp] methyl ester + NADP+ (R10116, EC 1.1.1.100). Catalysed by 3-oxoacyl-[acyl-carrier protein] reductase: A0127_01380, A0127_08905.
- 3-Ketopimeloyl-[acp] methyl ester => 3-Hydroxypimeloyl-[acp] methyl ester. 3-Ketopimeloyl-[acp] methyl ester + NADPH + H+ <=> 3-Hydroxypimeloyl-[acp] methyl ester + NADP+ (R10120, EC 1.1.1.100). Catalysed by 3-oxoacyl-[acyl-carrier protein] reductase: A0127_01380, A0127_08905.
- Biotin => Biotinyl-5'-AMP. ATP + Biotin <=> Diphosphate + Biotinyl-5'-AMP (R01074, EC 6.3.4.15). Catalysed by BirA family transcriptional regulator, biotin operon repressor / biotin---[acetyl-CoA-carboxylase] ligase: A0127_00180.
- Biotinyl-5'-AMP => Holo-[carboxylase]. Biotinyl-5'-AMP + Apo-[carboxylase] <=> AMP + Holo-[carboxylase] (R05145, EC 6.3.4.15). Catalysed by BirA family transcriptional regulator, biotin operon repressor / biotin---[acetyl-CoA-carboxylase] ligase: A0127_00180.

This pathway is Biotin metabolism - Thermococcus peptonophilus.
KEGG pathway tpep00780
Class: Metabolism > Metabolism of cofactors and vitamins

Biotin (vitamin H or vitamin B7) is the essential cofactor of biotin-dependent carboxylases, such as pyruvate carboxylase and acetyl-CoA carboxylase. Mammals cannot synthesize biotin, while in bacteria, fungi, and plants it is synthesized from pimelate thioester through different pathways. In E. coli and many organisms, pimelate thioester is derived from malonyl-ACP. The pathway starts with the methylation to malonyl-ACP methyl ester, followed by the fatty acid chain elongation cycle to form pimeloyl-ACP methyl ester, which is then demethylated to form pimeloyl-ACP. Pimeloyl-ACP is converted to biotin through the final four steps in the biotin bicyclic ring assembly, which are conserved among biotin-producing organisms. In B. subtilis, biotin is derived from pimeloyl-ACP formed by oxidative cleavage of long-chain acyl-ACPs. Some bacteria synthesize biotin from pimeloyl-CoA derived from pimelate. Biotin is covalently attached to biotin-dependent carboxylase by biotin protein ligase, also known as holocarboxylase synthase in mammals, to form an active holocarboxylase. After degradation of the biotinylated carboxylase into biocytin, it is further degraded by biotinidase to release free biotin, which is recycled in holocarboxylase synthesis. Biotin is catabolized by beta-oxidation of the valeric acid side chain or oxidation of sulfur in the heterocyclic ring.
